EMBL GEMs Lentibacillus persicus DSM 22530: Sterol Biosynthesis
Organism: Lentibacillus persicus DSM 22530
6 reactions and 3 genes.
The model file names no subsystems; reactions are grouped by the subsystem or pathway that their identifiers have in BiGG, VMH, KEGG or MetaCyc, so a group may be only a fragment of its pathway.

1. Mevalonate kinase  atp, EC 2.7.1.36
   ATP + R Mevalonate => ADP + H+ + R 5 Phosphomevalonate  (cytosol)
   Genes: WP_090086243.1

2. Phosphomevalonate kinase, EC 2.7.4.2
   ATP + R 5 Phosphomevalonate => ADP + R 5 Diphosphomevalonate  (cytosol)
   Genes: WP_090086294.1

3. Diphosphomevalonate decarboxylase, EC 4.1.1.33
   ATP + R 5 Diphosphomevalonate => ADP + CO2 + Isopentenyl diphosphate + Phosphate  (cytosol)
   Genes: WP_090086241.1

4. Mevalonate kinase  ctp, EC 2.7.1.36
   CTP + R Mevalonate => CDP + H+ + R 5 Phosphomevalonate  (cytosol)
   Genes: WP_090086243.1

5. Mevalonate kinase  gtp, EC 2.7.1.36
   GTP + R Mevalonate => GDP + H+ + R 5 Phosphomevalonate  (cytosol)
   Genes: WP_090086243.1

6. Mevalonate kinase  utp, EC 2.7.1.36
   UTP + R Mevalonate => H+ + UDP + R 5 Phosphomevalonate  (cytosol)
   Genes: WP_090086243.1